A KEGG organism pathway
Organism: Crassaminicella indica (Prokaryotes > Bacteria > Clostridia > Crassaminicella)
Genes are placed on KEGG's reference pathway by orthology. The organism may not use every step.

## Genes
KVH43_00680: amino acid racemase [K01779; EC 5.1.1.13]

This pathway is Nonribosomal peptide structures - Crassaminicella indica.
KEGG pathway cras01054
Class: Metabolism > Metabolism of terpenoids and polyketides
